AGORA2 Murdochiella vaginalis DSM 102237: Arginine and proline metabolism
Organism: Murdochiella vaginalis DSM 102237
8 reactions and 5 genes.
Reactions are grouped by the subsystem they have in other AGORA2 strains.

1. amidase, EC 3.5.1.4
   4-Guanidinobutanamide + Water → 4-Guanidinobutanoate + Ammonium  (cytoplasm)
   Genes: BN8034_RS05165

2. amidase, EC 3.5.1.4
   Water + 2-Phenylacetamide → Ammonium + phenylacetate  (cytoplasm)
   Genes: BN8034_RS05165

3. amidase, EC 3.5.1.4
   Acetamide + Water → Acetate + Ammonium  (cytoplasm)
   Genes: BN8034_RS05165

4. amidase, EC 3.5.1.4
   Acrylamide + Water → acrylate + Ammonium  (cytoplasm)
   Genes: BN8034_RS05165

5. Arginine deiminase, EC 3.5.3.6
   L-arginine + Water → L-citrulline + Ammonium  (cytoplasm)
   Genes: BN8034_RS05205

6. arginine decarboxylase, EC 4.1.1.19
   L-arginine + proton → agmatinium(2+) + Carbon dioxide  (cytoplasm)
   Genes: BN8034_RS04390

7. Carbamate kinase, EC 2.7.2.2
   ATP + Carbon dioxide + Ammonium ⇌ ADP + Carbamoyl phosphate + 2 proton  (cytoplasm)
   Genes: BN8034_RS05200

8. 2-dehydro-3-deoxy-phosphogluconate aldolase, EC 4.1.2.14
   4-hydroxy-2-oxoglutarate(2-) ⇌ glyoxylate + Pyruvate  (cytoplasm)
   Genes: BN8034_RS07205 and BN8034_RS07205

Genes: BN8034_RS05165, BN8034_RS05205, BN8034_RS04390, BN8034_RS05200, BN8034_RS07205